A KEGG organism pathway
Organism: Haloplanus aerogenes (Prokaryotes > Archaea > Methanobacteriota > Haloplanus)
Genes are placed on KEGG's reference pathway by orthology. The organism may not use every step.

[Reactions]
* Formamide => Ammonia. Formamide + H2O <=> Formate + Ammonia (R00524, EC 3.5.1.49). Catalysed by formamidase: DU502_03680, DU502_03700.
* alpha-Aminopropiononitrile => Alanine. alpha-Aminopropiononitrile + 2 H2O <=> Alanine + Ammonia (R03542, EC 3.5.5.1). Catalysed by nitrilase: DU502_06365.
* gamma-Amino-gamma-cyanobutanoate => Glutamate. gamma-Amino-gamma-cyanobutanoate + 2 H2O <=> Glutamate + Ammonia (R01887, EC 3.5.5.1). Catalysed by nitrilase: DU502_06365.
* L-Asparagine => L-Aspartate. L-Asparagine + H2O <=> L-Aspartate + Ammonia (R00485, EC 3.5.1.1). Catalysed by L-asparaginase: DU502_00755; L-asparaginase / beta-aspartyl-peptidase: DU502_16210.
* 3-Cyano-L-alanine => gamma-Glutamyl-beta-cyanoalanine. 3-Cyano-L-alanine + L-Glutamate <=> gamma-Glutamyl-beta-cyanoalanine + H2O (R03970, EC 2.3.2.2). Catalysed by gamma-glutamyltranspeptidase / glutathione hydrolase: ggt (DU502_07130).
* 3-Aminopropiononitrile => gamma-Glutamyl-beta-aminopropiononitrile. 3-Aminopropiononitrile + L-Glutamate <=> gamma-Glutamyl-beta-aminopropiononitrile + H2O (R03971, EC 2.3.2.2). Catalysed by gamma-glutamyltranspeptidase / glutathione hydrolase: ggt.
* Glycine <=> L-Serine. 5,10-Methylenetetrahydrofolate + Glycine + H2O <=> Tetrahydrofolate + L-Serine (R00945, EC 2.1.2.1). Catalysed by glycine hydroxymethyltransferase: DU502_14175, DU502_00290.

The pathway described above: Cyanoamino acid metabolism - Haloplanus aerogenes
KEGG pathway haer00460
Class: Metabolism > Metabolism of other amino acids
